Aminoacyl-tRNA biosynthesis - Rossellomorea marisflavi
KEGG pathway rmf00970
Organism: Rossellomorea marisflavi (Prokaryotes > Bacteria > Bacilli > Rossellomorea)
Genes are placed on KEGG's reference pathway by orthology. The organism may not use every step.
Class: Genetic Information Processing > Translation

[Reactions]
  L-Tyrosine => L-Tyrosyl-tRNA(Tyr). ATP + L-Tyrosine + tRNA(Tyr) <=> AMP + Diphosphate + L-Tyrosyl-tRNA(Tyr) (R02918, EC 6.1.1.1). Catalysed by tyrosyl-tRNA synthetase: D5E69_07760, D5E69_16515.
  L-Alanine => L-Alanyl-tRNA. ATP + L-Alanine + tRNA(Ala) <=> AMP + Diphosphate + L-Alanyl-tRNA (R03038, EC 6.1.1.7). Catalysed by alanyl-tRNA synthetase: D5E69_01930, alaS (D5E69_15435).
  L-Arginine => L-Arginyl-tRNA(Arg). ATP + L-Arginine + tRNA(Arg) <=> AMP + Diphosphate + L-Arginyl-tRNA(Arg) (R03646, EC 6.1.1.19). Catalysed by arginyl-tRNA synthetase: D5E69_01480, D5E69_21200.
  L-Asparagine => L-Asparaginyl-tRNA(Asn). ATP + L-Asparagine + tRNA(Asn) <=> AMP + Diphosphate + L-Asparaginyl-tRNA(Asn) (R03648, EC 6.1.1.22). Catalysed by asparaginyl-tRNA synthetase: asnS (D5E69_13330).
  L-Asparaginyl-tRNA(Asn) => L-Aspartyl-tRNA(Asn). L-Asparaginyl-tRNA(Asn) + L-Glutamate + Orthophosphate + ADP <=> L-Aspartyl-tRNA(Asn) + L-Glutamine + ATP + H2O (R04212, EC 6.3.5.6). Catalysed by aspartyl-tRNA(Asn)/glutamyl-tRNA(Gln) amidotransferase subunit A: gatA (D5E69_02185); aspartyl-tRNA(Asn)/glutamyl-tRNA(Gln) amidotransferase subunit B: gatB (D5E69_02190); aspartyl-tRNA(Asn)/glutamyl-tRNA(Gln) amidotransferase subunit C: gatC (D5E69_02180).
  L-Cysteine => L-Cysteinyl-tRNA(Cys). ATP + L-Cysteine + tRNA(Cys) <=> AMP + Diphosphate + L-Cysteinyl-tRNA(Cys) (R03650, EC 6.1.1.16). Catalysed by cysteinyl-tRNA synthetase: cysS (D5E69_00630).
  L-Glutamate => L-Glutamyl-tRNA(Gln). ATP + L-Glutamate + tRNA(Gln) <=> AMP + Diphosphate + L-Glutamyl-tRNA(Gln) (R03651, EC 6.1.1.24). Catalysed by nondiscriminating glutamyl-tRNA synthetase: D5E69_00620.
  Glutaminyl-tRNA => L-Glutamyl-tRNA(Gln). Glutaminyl-tRNA + L-Glutamate + Orthophosphate + ADP <=> L-Glutamyl-tRNA(Gln) + L-Glutamine + ATP + H2O (R03905, EC 6.3.5.7). Catalysed by aspartyl-tRNA(Asn)/glutamyl-tRNA(Gln) amidotransferase subunit A: gatA; aspartyl-tRNA(Asn)/glutamyl-tRNA(Gln) amidotransferase subunit B: gatB; aspartyl-tRNA(Asn)/glutamyl-tRNA(Gln) amidotransferase subunit C: gatC.
  Glycine => Glycyl-tRNA(Gly). ATP + Glycine + tRNA(Gly) <=> AMP + Diphosphate + Glycyl-tRNA(Gly) (R03654, EC 6.1.1.14). Catalysed by glycyl-tRNA synthetase: D5E69_15055.
  L-Histidine => L-Histidyl-tRNA(His). ATP + L-Histidine + tRNA(His) <=> AMP + Diphosphate + L-Histidyl-tRNA(His) (R03655, EC 6.1.1.21). Catalysed by histidyl-tRNA synthetase: D5E69_15540.
  L-Isoleucine => L-Isoleucyl-tRNA(Ile). ATP + L-Isoleucine + tRNA(Ile) <=> AMP + Diphosphate + L-Isoleucyl-tRNA(Ile) (R03656, EC 6.1.1.5). Catalysed by isoleucyl-tRNA synthetase: ileS (D5E69_09775).
  L-Leucine => L-Leucyl-tRNA. ATP + L-Leucine + tRNA(Leu) <=> AMP + Diphosphate + L-Leucyl-tRNA (R03657, EC 6.1.1.4). Catalysed by leucyl-tRNA synthetase: D5E69_16770.
  L-Lysine => L-Lysyl-tRNA. ATP + L-Lysine + tRNA(Lys) <=> AMP + Diphosphate + L-Lysyl-tRNA (R03658, EC 6.1.1.6). Catalysed by lysyl-tRNA synthetase, class I: lysS (D5E69_11260); lysyl-tRNA synthetase, class II: lysS (D5E69_00495).
  L-Methionine => L-Methionyl-tRNA. ATP + L-Methionine + tRNA(Met) <=> AMP + Diphosphate + L-Methionyl-tRNA (R03659, EC 6.1.1.10). Catalysed by methionyl-tRNA synthetase: metG (D5E69_00270), D5E69_12655.
  L-Methionyl-tRNA + 10-Formyltetrahydrofolate <=> Tetrahydrofolate + N-Formylmethionyl-tRNA (R03940, EC 2.1.2.9). Catalysed by methionyl-tRNA formyltransferase: D5E69_09890.
  L-Phenylalanine => L-Phenylalanyl-tRNA(Phe). ATP + L-Phenylalanine + tRNA(Phe) <=> AMP + Diphosphate + L-Phenylalanyl-tRNA(Phe) (R03660, EC 6.1.1.20). Catalysed by phenylalanyl-tRNA synthetase alpha chain: pheS (D5E69_16120); phenylalanyl-tRNA synthetase beta chain: D5E69_16115.
  L-Proline => L-Prolyl-tRNA(Pro). ATP + L-Proline + tRNA(Pro) <=> AMP + Diphosphate + L-Prolyl-tRNA(Pro) (R03661, EC 6.1.1.15). Catalysed by prolyl-tRNA synthetase: D5E69_03295, D5E69_10310.
  L-Serine => L-Seryl-tRNA(Ser). ATP + L-Serine + tRNA(Ser) <=> AMP + Diphosphate + L-Seryl-tRNA(Ser) (R03662, EC 6.1.1.11). Catalysed by seryl-tRNA synthetase: serS (D5E69_00100).
  L-Threonine => L-Threonyl-tRNA(Thr). ATP + L-Threonine + tRNA(Thr) <=> AMP + Diphosphate + L-Threonyl-tRNA(Thr) (R03663, EC 6.1.1.3). Catalysed by threonyl-tRNA synthetase: thrS (D5E69_16180), thrS (D5E69_22020).
  L-Tryptophan => L-Tryptophanyl-tRNA(Trp). ATP + L-Tryptophan + tRNA(Trp) <=> AMP + Diphosphate + L-Tryptophanyl-tRNA(Trp) (R03664, EC 6.1.1.2). Catalysed by tryptophanyl-tRNA synthetase: trpS (D5E69_08615), D5E69_10880.
  L-Valine => L-Valyl-tRNA(Val). ATP + L-Valine + tRNA(Val) <=> AMP + Diphosphate + L-Valyl-tRNA(Val) (R03665, EC 6.1.1.9). Catalysed by valyl-tRNA synthetase: D5E69_15840.
  L-Aspartate => L-Aspartyl-tRNA(Asp). tRNA(Asp) + L-Aspartate + ATP <=> L-Aspartyl-tRNA(Asp) + Diphosphate + AMP (R05577, EC 6.1.1.12). Catalysed by aspartyl-tRNA synthetase: aspS (D5E69_15535).
  L-Glutamate => L-Glutamyl-tRNA(Glu). tRNA(Glu) + L-Glutamate + ATP <=> L-Glutamyl-tRNA(Glu) + Diphosphate + AMP (R05578, EC 6.1.1.24). Catalysed by nondiscriminating glutamyl-tRNA synthetase: D5E69_00620.
  L-Serine => L-Seryl-tRNA(Sec). ATP + L-Serine + tRNA(Sec) <=> AMP + Diphosphate + L-Seryl-tRNA(Sec) (R08218, EC 6.1.1.11). Catalysed by seryl-tRNA synthetase: serS.

[Other genes on the map]
  D5E69_00055: tRNA-Ala [K14218]
  D5E69_00200: tRNA-Ala [K14218]
  D5E69_00555: tRNA-Ala [K14218]
  D5E69_17125: tRNA-Ala [K14218]
  D5E69_19815: tRNA-Ala [K14218]
  D5E69_17255: tRNA-Ala [K14218]
  D5E69_00545: tRNA-Arg [K14219]
  D5E69_01720: tRNA-Arg [K14219]
  D5E69_17135: tRNA-Arg [K14219]
  D5E69_19825: tRNA-Arg [K14219]
  D5E69_18725: tRNA-Arg [K14219]
  D5E69_15975: tRNA-Arg [K14219]
  D5E69_00975: tRNA-Asn [K14220]
  D5E69_01680: tRNA-Asn [K14220]
  D5E69_07525: tRNA-Asn [K14220]
  D5E69_17075: tRNA-Asn [K14220]
  D5E69_19740: tRNA-Asn [K14220]
  D5E69_01695: tRNA-Asp [K14221]
  D5E69_01755: tRNA-Asp [K14221]
  D5E69_07550: tRNA-Asp [K14221]
  D5E69_17100: tRNA-Asp [K14221]
  D5E69_19790: tRNA-Asp [K14221]
  D5E69_22430: tRNA-Asp [K14221]
  D5E69_07590: tRNA-Cys [K14222]
  D5E69_19760: tRNA-Cys [K14222]
  D5E69_01005: tRNA-Gln [K14223]
  D5E69_01700: tRNA-Gln [K14223]
  D5E69_07580: tRNA-Gln [K14223]
  D5E69_14750: tRNA-Gln [K14223]
  D5E69_19765: tRNA-Gln [K14223]
  D5E69_00400: tRNA-Glu [K14224]
  D5E69_00985: tRNA-Glu [K14224]
  D5E69_01690: tRNA-Glu [K14224]
  D5E69_07535: tRNA-Glu [K14224]
  D5E69_17065: tRNA-Glu [K14224]
  D5E69_19855: tRNA-Glu [K14224]
  D5E69_22435: tRNA-Glu [K14224]
  D5E69_01730: tRNA-Gly [K14225]
  D5E69_07600: tRNA-Gly [K14225]
  D5E69_17085: tRNA-Gly [K14225]
  D5E69_19750: tRNA-Gly [K14225]
  D5E69_00535: tRNA-Gly [K14225]
  D5E69_07585: tRNA-Gly [K14225]
  D5E69_17145: tRNA-Gly [K14225]
  D5E69_19830: tRNA-Gly [K14225]
  D5E69_07575: tRNA-His [K14226]
  D5E69_17090: tRNA-His [K14226]
  D5E69_19770: tRNA-His [K14226]
  D5E69_00050: tRNA-Ile [K14227]
  D5E69_00195: tRNA-Ile [K14227]
  D5E69_17080: tRNA-Ile [K14227]
  D5E69_19745: tRNA-Ile [K14227]
  D5E69_00530: tRNA-Leu [K14228]
  D5E69_01710: tRNA-Leu [K14228]
  D5E69_17150: tRNA-Leu [K14228]
  D5E69_19835: tRNA-Leu [K14228]
  D5E69_00540: tRNA-Leu [K14228]
  D5E69_17140: tRNA-Leu [K14228]
  D5E69_07595: tRNA-Leu [K14228]
  D5E69_19755: tRNA-Leu [K14228]
  D5E69_01715: tRNA-Leu [K14228]
  D5E69_00525: tRNA-Lys [K14229]
  D5E69_01010: tRNA-Lys [K14229]
  D5E69_01705: tRNA-Lys [K14229]
  D5E69_17155: tRNA-Lys [K14229]
  D5E69_19840: tRNA-Lys [K14229]
  D5E69_22440: tRNA-Lys [K14229]
  D5E69_01750: tRNA-Met [K14230]
  D5E69_07545: tRNA-Met [K14230]
  D5E69_17105: tRNA-Met [K14230]
  D5E69_19795: tRNA-Met [K14230]
  D5E69_00405: tRNA-Met [K14230]
  D5E69_17115: tRNA-Ile [K14230]
  D5E69_17120: tRNA-Met [K14230]
  D5E69_19805: tRNA-Ile [K14230]
  D5E69_19810: tRNA-Met [K14230]
  D5E69_07555: tRNA-Phe [K14231]
  D5E69_17095: tRNA-Phe [K14231]
  D5E69_19785: tRNA-Phe [K14231]
  D5E69_22425: tRNA-Phe [K14231]
  D5E69_00550: tRNA-Pro [K14232]
  D5E69_01725: tRNA-Pro [K14232]
  D5E69_17130: tRNA-Pro [K14232]
  D5E69_19820: tRNA-Pro [K14232]
  D5E69_00105: tRNA-Ser [K14233]
  D5E69_17110: tRNA-Ser [K14233]
  D5E69_19800: tRNA-Ser [K14233]
  D5E69_01685: tRNA-Ser [K14233]
  D5E69_17070: tRNA-Ser [K14233]
  D5E69_07530: tRNA-Ser [K14233]
  D5E69_00520: tRNA-Thr [K14234]
  D5E69_00995: tRNA-Thr [K14234]
  D5E69_07560: tRNA-Thr [K14234]
  D5E69_17160: tRNA-Thr [K14234]
  D5E69_19845: tRNA-Thr [K14234]
  D5E69_00980: tRNA-Thr [K14234]
  D5E69_07570: tRNA-Trp [K14235]
  D5E69_19775: tRNA-Trp [K14235]
  D5E69_01000: tRNA-Tyr [K14236]
  D5E69_07565: tRNA-Tyr [K14236]
  D5E69_19780: tRNA-Tyr [K14236]
  D5E69_08850: tRNA-Val [K14237]
  D5E69_00515: tRNA-Val [K14237]
  D5E69_00990: tRNA-Val [K14237]
  D5E69_07540: tRNA-Val [K14237]
  D5E69_17165: tRNA-Val [K14237]
  D5E69_19850: tRNA-Val [K14237]
